UDP-N-acetyl-alpha-D-glucosamine biosynthesis in Ectopseudomonas toyotomiensis

Class: Nucleotide-sugar biosynthesis. Proteins placed by automatic annotation (unreviewed entries).

Sub-pathway: UDP-N-acetyl-alpha-D-glucosamine from N-acetyl-alpha-D-glucosamine 1-phosphate
Step 1 of 1: UDP-N-acetylglucosamine diphosphorylase (EC 2.7.7.23); glucosamine-1-phosphate N-acetyltransferase (EC 2.3.1.157). Genes: glmU (SAMN05216177_105289, A0A1I5TPY4)
  N-acetyl-alpha-D-glucosamine 1-phosphate + UTP + H(+) = UDP-N-acetyl-alpha-D-glucosamine + diphosphate [RHEA:13509]
  alpha-D-glucosamine 1-phosphate + acetyl-CoA = N-acetyl-alpha-D-glucosamine 1-phosphate + CoA + H(+) [RHEA:13725]
